Organism: Agromyces tardus. Proteins placed by automatic annotation (unreviewed entries).

Sub-pathway: sn-glycerol 3-phosphate from glycerol
Step 1 of 1: glycerol kinase (EC 2.7.1.30). Genes: glpK (EDM22_01830, A0A3M8AML6), glpK (EDM22_00575, A0A3M8ANM0)
  glycerol + ATP = sn-glycerol 3-phosphate + ADP + H(+) [RHEA:21644]

Pathway: glycerol degradation via glycerol kinase pathway (polyol metabolism) in Agromyces tardus.
